Pentose phosphate pathway in unclassified Bacteroidales (metagenomic species pangenome msp_1474)
Subsystem of Gut microbiome atlas model msp_1474, a genome-scale metabolic model of unclassified Bacteroidales (metagenomic species pangenome msp_1474). It holds 16 reactions.
The model file names no subsystems; reactions are grouped by the subsystem or pathway that their identifiers have in BiGG, VMH, KEGG or MetaCyc, so a group may be only a fragment of its pathway.

1. ATP:D-ribose 5-phosphotransferase, EC 2.7.1.15
   ATP + D-Ribose → ADP + ribose-5-phosphate  (cytosol)

2. ATP:D-ribose-5-phosphate pyrophosphotransferase, EC 2.7.6.1
   ATP + ribose-5-phosphate → AMP + PRPP  (cytosol)

3. D-Ribose-5-phosphate ketol-isomerase, EC 5.3.1.6
   ribose-5-phosphate ⇌ D-Ribulose5-phosphate  (cytosol)

4. D-Ribulose-5-phosphate 3-epimerase, EC 5.1.3.1
   D-Ribulose5-phosphate ⇌ D-Xylulose5-phosphate  (cytosol)

5. D-Ribose 1,5-phosphomutase, EC 5.4.2.2, 5.4.2.7
   Ribose 1-phosphate ⇌ ribose-5-phosphate  (cytosol)

6. beta-D-Glucose:NAD+ 1-oxoreductase, EC 1.1.1.47
   NAD + beta-D-Glucose ⇌ NADH + H+ + Gluconolactone  (cytosol)

7. beta-D-Glucose:NADP+ 1-oxoreductase, EC 1.1.1.47
   NADP + beta-D-Glucose ⇌ NADPH + H+ + Gluconolactone  (cytosol)

8. ATP:2-dehydro-3-deoxy-D-gluconate 6-phosphotransferase, EC 2.7.1.45
   ATP + 2-keto-3-deoxygluconate → ADP + 2-Keto-3-deoxy-6-phosphogluconate  (cytosol)

9. 2-dehydro-3-deoxy-D-gluconate-6-phosphate, EC 4.1.2.14
   2-Keto-3-deoxy-6-phosphogluconate ⇌ Pyruvate + Glyceraldehyde3-phosphate  (cytosol)

10. 2-Deoxy-D-ribose-5-phosphate acetaldehyde-lyase, EC 4.1.2.4
   deoxyribose-5-phosphate ⇌ Acetaldehyde + Glyceraldehyde3-phosphate  (cytosol)

11. Sedoheptulose-7-phosphate:D-glyceraldehyde-3-phosphate, EC 2.2.1.1
   Glyceraldehyde3-phosphate + Sedoheptulose7-phosphate → ribose-5-phosphate + D-Xylulose5-phosphate  (cytosol)

12. Sedoheptulose-7-phosphate:D-glyceraldehyde-3-phosphate, EC 2.2.1.2
   Glyceraldehyde3-phosphate + Sedoheptulose7-phosphate ⇌ D-fructose-6-phosphate + D-Erythrose4-phosphate  (cytosol)

13. 6-Phospho-D-glucono-1,5-lactone lactonohydrolase, EC 3.1.1.31
   H2O + 6-phospho-D-glucono-1-5-lactone → H+ + 6-Phospho-D-gluconate  (cytosol)

14. 2-Deoxy-D-ribose 1-phosphate 1,5-phosphomutase, EC 5.4.2.7
   deoxyribose-1-phosphate ⇌ deoxyribose-5-phosphate  (cytosol)

15. Deoxyribokinase, EC 2.7.1.15
   ADP + deoxyribose-5-phosphate ⇌ ATP + Thyminose  (cytosol)

16. glycerate kinase, EC 2.7.1.31
   ATP + Glycerate → ADP + 2-Phospho-D-glycerate  (cytosol)